Organism: Halococcus morrhuae DSM 1307
Category: Metabolite Pathway / Metabolic
Propagated by homology from SMP0002108

Proteins
Uncharacterized protein; Transcriptional regulator

Genes in the diagram
C448_13681, C448_02813, C448_09872, C448_06955

Compounds and other labels in the diagram
2(α-D-Mannosyl)-D-glycerate; 2-O-(6-Phospho-α-mannosyl)-D-glycerate; 2-Phospho-D-glyceric acid; Adenosine diphosphate; Adenosine triphosphate; Gluconeogenesis; Glyceric acid; Hydrogen Ion; L-Malic acid; Mannose 6-phosphate; Protein; transcriptional regulator; Water

Summary
2-O-α-Mannosyl-D-glycerate (MG; also named as Alpha-Mannosylglycerate) is an organic compound that will affect the osmosis in hyperthermophilic archaea and bacteria. In E.coli, 2-O-α-mannosyl-D-glycerate PTS permease (mngA) import MG into cell, and then phosphorylate MG to 2-O-(6-phospho-α-mannosyl)-D-glycerate by phosphocarrier protein HPr. 2-O-(6-phospho-α-mannosyl)-D-glycerate is converted to glyceric acid as well as mannose 6-phosphate by alpha-mannosidase mngB. Finally, glyceric acid is catalyzed to 2-Phospho-D-glyceric acid with ATP as energy source by Glycerate kinase 2. E.coli can't use MG as osmotic stress protection, but it can use MG as a carbon source.

Pathway: 2-O-alpha-Mannosyl-D-glycerate Degradation (SMP0489872, PW513788)